Pathway: alpha-Linolenic acid metabolism - Kaistella carnis
KEGG pathway ccas00592
Organism: Kaistella carnis (Prokaryotes > Bacteria > Bacteroidota > Kaistella)
The steps and any description are KEGG's general ones. This genome's genes are matched to them by orthology.
Class: Metabolism > Lipid metabolism

Reactions
3-Oxo-OPC8-CoA => OPC6-CoA. OPC6-CoA + Acetyl-CoA <=> CoA + 3-Oxo-OPC8-CoA (R07891, EC 2.3.1.16). Catalysed by acetyl-CoA acyltransferase: EIB73_03795.
3-Oxo-OPC6-CoA => OPC4-CoA. OPC4-CoA + Acetyl-CoA <=> CoA + 3-Oxo-OPC6-CoA (R07895, EC 2.3.1.16). Catalysed by acetyl-CoA acyltransferase: EIB73_03795.
3-Oxo-OPC4-CoA => (+)-7-Isojasmonic acid CoA. (+)-7-Isojasmonic acid CoA + Acetyl-CoA <=> CoA + 3-Oxo-OPC4-CoA (R07899, EC 2.3.1.16). Catalysed by acetyl-CoA acyltransferase: EIB73_03795.
